Organism: Zea mays ver5

Inferred computationally, by protein orthology, from the curated rice pathway; names of forms and residue numbers follow that pathway's proteins.

Steps, following the curated links (steps without a link are placed after those that make their inputs):

Step 1: UDP-N-acetylmuramoylalanine--D-glutamate ligase
Inputs: UDP-N-acetylmuramoyl-L-alanine + D-Glu + ATP
Outputs: UDP-N-acetylmuramoyl-L-alanyl-D-glutamate + Pi + ADP
Compartment: cytosol
Catalyst: Zm00001eb391750, UDP-N-acetylmuramoylalanine-D-glutamate ligase activity (EC 6.3.2.9)
Where:
  D-Glu = D-glutamic acid
  UDP-N-acetylmuramoyl-L-alanyl-D-glutamate = UDP-N-acetylmuramoyl-L-alanyl-D-glutamic acid
Followed by: step 2

Step 2: UDP-N-acetylmuramoylalanyl-D-glutamate--2,6-diaminopimelate ligase
Inputs: UDP-N-acetylmuramoyl-L-alanyl-D-glutamate + meso-diaminopimelate + ATP
Outputs: UDP-N-acetylmuramoyl-L-alanyl-D-glutamyl-meso-2,6-diaminoheptanedioate + Pi + ADP
Compartment: cytosol
Catalyst: Zm00001eb391750, UDP-N-acetylmuramoylalanine-D-glutamate ligase activity (EC 6.3.2.9)
Where:
  meso-diaminopimelate = meso-2,6-diaminopimelic acid
  UDP-N-acetylmuramoyl-L-alanyl-D-glutamyl-meso-2,6-diaminoheptanedioate = UDP-N-acetylmuramoyl-L-alanyl-D-gamma-glutamyl-meso-2,6-diaminoheptanedioic acid
Followed by: step 4

Step 3: D-alanine--D-alanine ligase
Inputs: 2 D-Ala [cytosol] + ATP [cytosol]
Outputs: D-alanyl-D-alanine [cytoplasm] + Pi [cytosol] + ADP [cytosol]
Catalyst: D-alanine--D-alanine ligase [cytosol], D-alanine-D-alanine ligase activity (EC 6.3.2.4)
Where:
  D-Ala = D-alanine
  D-alanine--D-alanine ligase = any of Homologues of phosphoribosylaminoimidazole carboxylase (LOC_OS01G10280.1), Zm00001eb111890
  Homologues of phosphoribosylaminoimidazole carboxylase (LOC_OS01G10280.1) = any of Zm00001eb120570, Zm00001eb284760
Followed by: step 4

Step 4: UDP-N-acetylmuramoylalanyl-D-glutamyl-2,6-diaminopimelate--D-alanyl- D-alanine ligase
Inputs: UDP-N-acetylmuramoyl-L-alanyl-D-glutamyl-meso-2,6-diaminoheptanedioate [cytosol] + D-alanyl-D-alanine [cytoplasm] + ATP [cytosol]
Outputs: a UDP-N-acetylmuramoyl-pentapeptide [cytosol] + Pi [cytosol] + ADP [cytosol]
Catalyst: Zm00001eb391750 [cytosol], UDP-N-acetylmuramoylalanine-D-glutamate ligase activity (EC 6.3.2.9)

Step 5: UDP-N-acetylglucosamine 1-carboxyvinyltransferase
Inputs: UDP-GlcNAc + PEP
Outputs: UDP-GlcNAc-enolpyruvate + Pi
Compartment: cytosol
Catalyst: Homologues of UDP-N-acetylglucosamine transferase subunit ALG13 (LOC_OS02G26814.1), UDP-N-acetylglucosamine 1-carboxyvinyltransferase activity (EC 2.5.1.7)
Where:
  UDP-GlcNAc = UDP-N-acetyl-alpha-D-glucosamine(2-)
  PEP = phosphonatoenolpyruvate
  UDP-GlcNAc-enolpyruvate = UDP-N-acetyl-3-O-(1-carboxyvinyl)-D-glucosamine
  Homologues of UDP-N-acetylglucosamine transferase subunit ALG13 (LOC_OS02G26814.1) = any of Zm00001eb264580, Zm00001eb272600

Participating genes (6): Zm00001eb111890, Zm00001eb120570, Zm00001eb264580, Zm00001eb272600, Zm00001eb284760, Zm00001eb391750

Name of the pathway: Peptidoglycan biosynthesis I
Plant Reactome R-ZMY-1119436

Part of: Carbohydrate metabolism